Organism: Citrobacter arsenatis. Proteins placed by automatic annotation (unreviewed entries).

Sub-pathway: phenylpyruvate from prephenate
Step 1 of 1: prephenate dehydratase (EC 4.2.1.51); chorismate mutase (EC 5.4.99.5). Genes: pheA (E1B03_19990, A0A4P6WM94)
  prephenate + H(+) = 3-phenylpyruvate + CO2 + H2O [RHEA:21648]
  chorismate = prephenate [RHEA:13897]

Pathway: L-phenylalanine biosynthesis (amino-acid biosynthesis) in Citrobacter arsenatis.
